IMP biosynthesis via de novo pathway in Owenweeksia hongkongensis DSM 17368

Class: Purine metabolism. Proteins placed by automatic annotation (unreviewed entries).

Sub-pathway: IMP from 5-formamido-1-(5-phospho-D-ribosyl)imidazole-4-carboxamide
Step 1 of 1: IMP cyclohydrolase (EC 3.5.4.10); phosphoribosylaminoimidazolecarboxamide formyltransferase (EC 2.1.2.3). Genes: purH (Oweho_0092, G8R5W6)
  IMP + H2O = 5-formamido-1-(5-phospho-D-ribosyl)imidazole-4-carboxamide [RHEA:18445]
  (6R)-10-formyltetrahydrofolate + 5-amino-1-(5-phospho-beta-D-ribosyl)imidazole-4-carboxamide = 5-formamido-1-(5-phospho-D-ribosyl)imidazole-4-carboxamide + (6S)-5,6,7,8-tetrahydrofolate [RHEA:22192]

Sub-pathway: N(1)-(5-phospho-D-ribosyl)glycinamide from 5-phospho-alpha-D-ribose 1-diphosphate
Step 2 of 2: phosphoribosylamine--glycine ligase (EC 6.3.4.13). Genes: purD (Oweho_2159, G8R466)
  5-phospho-beta-D-ribosylamine + glycine + ATP = N(1)-(5-phospho-beta-D-ribosyl)glycinamide + ADP + phosphate + H(+) [RHEA:17453]

Sub-pathway: N(2)-formyl-N(1)-(5-phospho-D-ribosyl)glycinamide from N(1)-(5-phospho-D-ribosyl)glycinamide (10-formyl THF route)
Step 1 of 1: phosphoribosylglycinamide formyltransferase 1 (EC 2.1.2.2). Genes: purN (Oweho_2359, G8R6B0)
  N(1)-(5-phospho-beta-D-ribosyl)glycinamide + (6R)-10-formyltetrahydrofolate = N(2)-formyl-N(1)-(5-phospho-beta-D-ribosyl)glycinamide + (6S)-5,6,7,8-tetrahydrofolate + H(+) [RHEA:15053]

Sub-pathway: N(2)-formyl-N(1)-(5-phospho-D-ribosyl)glycinamide from N(1)-(5-phospho-D-ribosyl)glycinamide (formate route)
Step 1 of 1: phosphoribosylglycinamide formyltransferase 2 (EC 6.3.1.21). Genes: purT (Oweho_0238, G8R7E9)
  N(1)-(5-phospho-beta-D-ribosyl)glycinamide + formate + ATP = N(2)-formyl-N(1)-(5-phospho-beta-D-ribosyl)glycinamide + ADP + phosphate + H(+) [RHEA:24829]

Sub-pathway: 5-amino-1-(5-phospho-D-ribosyl)imidazole from N(2)-formyl-N(1)-(5-phospho-D-ribosyl)glycinamide
Step 1 of 2: phosphoribosylformylglycinamidine synthase (EC 6.3.5.3). Genes: purL (Oweho_2682, G8QZJ3)
  N(2)-formyl-N(1)-(5-phospho-beta-D-ribosyl)glycinamide + L-glutamine + ATP + H2O = 2-formamido-N(1)-(5-O-phospho-beta-D-ribosyl)acetamidine + L-glutamate + ADP + phosphate + H(+) [RHEA:17129]
Step 2 of 2: phosphoribosylformylglycinamidine cyclo-ligase (EC 6.3.3.1). Genes: Oweho_1427 (G8R855)
  2-formamido-N(1)-(5-O-phospho-beta-D-ribosyl)acetamidine + ATP = 5-amino-1-(5-phospho-beta-D-ribosyl)imidazole + ADP + phosphate + H(+) [RHEA:23032]

Sub-pathway: 5-amino-1-(5-phospho-D-ribosyl)imidazole-4-carboxylate from 5-amino-1-(5-phospho-D-ribosyl)imidazole (N5-CAIR route)
Step 1 of 2: 5-(carboxyamino)imidazole ribonucleotide synthase (EC 6.3.4.18). Genes: purK (Oweho_1816, G8R181)
  5-amino-1-(5-phospho-beta-D-ribosyl)imidazole + hydrogencarbonate + ATP = 5-carboxyamino-1-(5-phospho-D-ribosyl)imidazole + ADP + phosphate + 2 H(+) [RHEA:19317]
Step 2 of 2: 5-(carboxyamino)imidazole ribonucleotide mutase (EC 5.4.99.18). Genes: purE (Oweho_1817, G8R182)
  5-carboxyamino-1-(5-phospho-D-ribosyl)imidazole + H(+) = 5-amino-1-(5-phospho-D-ribosyl)imidazole-4-carboxylate [RHEA:13193]

Sub-pathway: 5-amino-1-(5-phospho-D-ribosyl)imidazole-4-carboxamide from 5-amino-1-(5-phospho-D-ribosyl)imidazole-4-carboxylate
Step 1 of 2: phosphoribosylaminoimidazolesuccinocarboxamide synthase (EC 6.3.2.6). Genes: purC (Oweho_1590, G8QZF2)
  5-amino-1-(5-phospho-D-ribosyl)imidazole-4-carboxylate + L-aspartate + ATP = (2S)-2-[5-amino-1-(5-phospho-beta-D-ribosyl)imidazole-4-carboxamido]succinate + ADP + phosphate + 2 H(+) [RHEA:22628]
Step 2 of 2: adenylosuccinate lyase (EC 4.3.2.2). Genes: Oweho_1299 (G8R6W4)
  N(6)-(1,2-dicarboxyethyl)-AMP = fumarate + AMP [RHEA:16853]
  (2S)-2-[5-amino-1-(5-phospho-beta-D-ribosyl)imidazole-4-carboxamido]succinate = 5-amino-1-(5-phospho-beta-D-ribosyl)imidazole-4-carboxamide + fumarate [RHEA:23920]
